Lipoprotein biosynthesis (signal peptide cleavage) in Stutzerimonas zhaodongensis

Class: Protein modification. Proteins placed by automatic annotation (unreviewed entries).

Other members. Genes: lspA (EA797_13580, A0A3M2HWF4)
